A KEGG organism pathway
Organism: Enterobacter asburiae L1 (Prokaryotes > Bacteria > Enterobacteria > Enterobacter)
Projected from a reference pathway through KEGG orthologs, so not all of it need apply to this organism.

[Reaction sequence 1]
(1) 3-Phospho-D-glycerate => 3-Phosphonooxypyruvate. 3-Phospho-D-glycerate + NAD+ <=> 3-Phosphonooxypyruvate + NADH + H+ (R01513, EC 1.1.1.95). Catalysed by D-3-phosphoglycerate dehydrogenase / 2-oxoglutarate reductase: DI57_00790, DI57_19780.
(2) 3-Phosphonooxypyruvate => O-Phospho-L-serine. O-Phospho-L-serine + 2-Oxoglutarate <=> 3-Phosphonooxypyruvate + L-Glutamate (R04173, EC 2.6.1.52). Catalysed by phosphoserine aminotransferase: DI57_11250.
(3) O-Phospho-L-serine => L-Serine. O-Phospho-L-serine + H2O <=> L-Serine + Orthophosphate (R00582, EC 3.1.3.3). Catalysed by phosphoserine phosphatase: serB (DI57_15340).

[Reaction sequence 2 (genes listed for only part of it)]
(1) Formaldehyde => Glycerone. Reaction R01440. No gene is listed for this step.
(2) Glycerone => Glycerone phosphate. Reaction R01011. No gene is listed for this step.
(3) Glycerone phosphate <=> D-Fructose 1,6-bisphosphate. D-Fructose 1,6-bisphosphate <=> Glycerone phosphate + D-Glyceraldehyde 3-phosphate (R01068, EC 4.1.2.13). Catalysed by fructose-bisphosphate aldolase, class II: DI57_00760, DI57_16820; fructose-bisphosphate aldolase, class I: DI57_04430.
(4) D-Fructose 1,6-bisphosphate => D-Fructose 6-phosphate. D-Fructose 1,6-bisphosphate + H2O <=> D-Fructose 6-phosphate + Orthophosphate (R00762, EC 3.1.3.11). Catalysed by fructose-1,6-bisphosphatase II: DI57_19005; fructose-1,6-bisphosphatase I: DI57_16210.

[Further reactions]
Glycine => L-Serine. 5,10-Methylenetetrahydrofolate + Glycine + H2O <=> Tetrahydrofolate + L-Serine (R00945, EC 2.1.2.1). Catalysed by glycine hydroxymethyltransferase: DI57_02640.
2-Phospho-D-glycerate <=> Phosphoenolpyruvate. 2-Phospho-D-glycerate <=> Phosphoenolpyruvate + H2O (R00658, EC 4.2.1.11). Catalysed by enolase 1/2/3: eno (DI57_01405), DI57_14125.
Phosphoenolpyruvate => Oxaloacetate. Orthophosphate + Oxaloacetate <=> H2O + Phosphoenolpyruvate + CO2 (R00345, EC 4.1.1.31). Catalysed by phosphoenolpyruvate carboxylase: DI57_19105.
Oxaloacetate => (S)-Malate. (S)-Malate + NAD+ <=> Oxaloacetate + NADH + H+ (R00342, EC 1.1.1.37). Catalysed by malate dehydrogenase: DI57_20815.
Acetate <=> Acetyl phosphate. ATP + Acetate <=> ADP + Acetyl phosphate (R00315, EC 2.7.2.1). Catalysed by acetate kinase: DI57_03690.
Acetyl phosphate <=> Acetyl-CoA. Acetyl-CoA + Orthophosphate <=> CoA + Acetyl phosphate (R00230, EC 2.3.1.8). Catalysed by phosphate acetyltransferase: DI57_03685.
Acetate <=> Acetyl-CoA. ATP + Acetate + CoA <=> AMP + Diphosphate + Acetyl-CoA (R00235, EC 6.2.1.1). Catalysed by acetyl-CoA synthetase: DI57_16875.
(2R)-3-Sulfolactate => 3-Sulfopyruvate. (2R)-3-Sulfolactate + NAD+ <=> 3-Sulfopyruvate + NADH + H+ (R07136, EC 1.1.1.37). Catalysed by malate dehydrogenase: DI57_20815.
D-Fructose 6-phosphate => D-Fructose 1,6-bisphosphate. ATP + D-Fructose 6-phosphate <=> ADP + D-Fructose 1,6-bisphosphate (R00756, EC 2.7.1.11). Catalysed by 6-phosphofructokinase 1: DI57_18965; 6-phosphofructokinase 2: DI57_09770.
L-Serine => 5,10-Methylenetetrahydromethanopterin. L-Serine + 5,6,7,8-Tetrahydromethanopterin <=> 5,10-Methylenetetrahydromethanopterin + Glycine + H2O (R09099, EC 2.1.2.1). Catalysed by glycine hydroxymethyltransferase: DI57_02640.
2-Phospho-D-glycerate <=> 3-Phospho-D-glycerate (R01518, EC 5.4.2.11, 5.4.2.12). Catalysed by 2,3-bisphosphoglycerate-dependent phosphoglycerate mutase: gpmA (DI57_12180); 2,3-bisphosphoglycerate-independent phosphoglycerate mutase: DI57_17840; 2,3-bisphosphoglycerate-dependent phosphoglycerate mutase: DI57_15295.
Formate => CO2. Formate + NAD+ <=> H+ + CO2 + NADH (R00519, EC 1.17.1.9). Catalysed by formate dehydrogenase major subunit: DI57_18900, DI57_18905; formate dehydrogenase iron-sulfur subunit: DI57_18895; formate dehydrogenase subunit gamma: DI57_18890.
CO2 => Formate. CO2 + Hydrogen <=> Formate (R12754, EC 1.17.98.5). Catalysed by formate dehydrogenase (hydrogenase) / hydrogen-dependent carbon dioxide reductase: DI57_09615, DI57_16850, DI57_16855.
Pyruvate => Phosphoenolpyruvate. ATP + Pyruvate + H2O <=> AMP + Phosphoenolpyruvate + Orthophosphate (R00199, EC 2.7.9.2). Catalysed by pyruvate, water dikinase: DI57_09650.
S-(Hydroxymethyl)glutathione => S-Formylglutathione. S-(Hydroxymethyl)glutathione + NAD+ <=> S-Formylglutathione + NADH + H+ (R06983, EC 1.1.1.284). Catalysed by S-(hydroxymethyl)glutathione dehydrogenase / alcohol dehydrogenase: DI57_08085.
S-Formylglutathione => Formate. S-Formylglutathione + H2O <=> Formate + Glutathione (R00527, EC 3.1.2.12). Catalysed by S-formylglutathione hydrolase: DI57_04130.

The pathway described above: Methane metabolism - Enterobacter asburiae L1
KEGG pathway eau00680
Class: Metabolism > Energy metabolism

[Modules complete in this genome]
Serine biosynthesis, glycerate-3P => serine (M00020)
